Protein biosynthesis > organelle machinery > translation initiation
Phyllostachys edulis, MapMan bin assignment (PLAZA 5.0)

Identifier: 17.7.3
Parent bin: Protein biosynthesis > organelle machinery
Child terms with annotated genes: Protein biosynthesis > organelle machinery > translation initiation > methionyl-tRNA formyltransferase (3); Protein biosynthesis > organelle machinery > translation initiation > initiation factor (IF-2) (4); Protein biosynthesis > organelle machinery > translation initiation > initiation factor (IF-3) (3)

Protein biosynthesis > organelle machinery > translation initiation > methionyl-tRNA formyltransferase (3):
- PH02Gene40517
- PH02Gene36870
- PH02Gene41315

Protein biosynthesis > organelle machinery > translation initiation > initiation factor (IF-2) (4):
PH02Gene32839 PH02Gene32952 PH02Gene38835 PH02Gene41882

Protein biosynthesis > organelle machinery > translation initiation > initiation factor (IF-3) (3):
- PH02Gene18346
- PH02Gene31354
- PH02Gene21218
